L-histidine degradation into L-glutamate in Neopipo cinnamomea

Class: Amino-acid degradation. Proteins placed by automatic annotation (unreviewed entries).

Sub-pathway: N-formimidoyl-L-glutamate from L-histidine
Step 3 of 3: imidazolonepropionase (EC 3.5.2.7). Genes: Amdhd1 (NEOCIN_R03825, A0A7K4QUL3)
  4-imidazolone-5-propanoate + H2O = N-formimidoyl-L-glutamate [RHEA:23660]

Not placed at a step:
Other members. Genes: Ftcd (NEOCIN_R11257, A0A7K4RA44)
